L-homocysteine biosynthesis in Chlorella variabilis

Class: Amino-acid biosynthesis. Proteins placed by automatic annotation (unreviewed entries).

Sub-pathway: L-homocysteine from S-adenosyl-L-homocysteine
Step 1 of 1: adenosylhomocysteinase (EC 3.13.2.1). Genes: CHLNCDRAFT_37522 (E1ZSI5)
  S-adenosyl-L-homocysteine + H2O = L-homocysteine + adenosine [RHEA:21708]
